Minicystis-rosea (paromita98/RECONSTRUCTION-OF-GENOME-SCALE-METABOLIC-MODEL): EXC-STARCH-N27
Organism: Minicystis rosea
14 reactions and 14 genes.

1. ATP phosphohydrolase (protein-secreting), EC 7.1.2.2, 3.6.3.14
   H2O + ATP => H+ + ADP + Phosphate  (cytosol)
   Genes: NZ_CP016211_1_11247843_11249516 or NZ_CP016211_1_10067800_10068834 or NZ_CP016211_1_12942304_12941300 or NZ_CP016211_1_139702_138959 or NZ_CP016211_1_3291309_3293051 or NZ_CP016211_1_5379507_5378080 or NZ_CP016211_1_9443324_9441858

2. ATP phosphohydrolase (disaccharide-importing), EC 3.6.3.18, 7.5.2.2
   H2O [cytosol] + ATP [cytosol] + Amylotriose [extracellular space] => H+ [cytosol] + ADP [cytosol] + Phosphate [cytosol] + Amylotriose [cytosol]
   Genes: NZ_CP016211_1_10067800_10068834 or NZ_CP016211_1_12141069_12139999 or NZ_CP016211_1_12942304_12941405 or NZ_CP016211_1_5196099_5195023 or NZ_CP016211_1_9787850_9788860

3. alpha-amylase, EC 3.2.1.1
   Starch <=> Dextrin  (cytosol)
   Genes: NZ_CP016211_1_2641071_2642690

4. alpha or beta glcosidase (acting on maltotridecaose), EC 3.2.1.1
   Maltotridecaose-e0 + 6 H2O => D-Glucose + 6 Maltose  (extracellular space)
   Genes: NZ_CP016211_1_2641071_2642690

5. Maltose-ABC transport, EC 3.6.3.18, 3.6.3.19, 3.A.1.1.-
   H2O [cytosol] + ATP [cytosol] + Maltose [extracellular space] => H+ [cytosol] + Maltose [cytosol] + ADP [cytosol] + Phosphate [cytosol]
   Genes: NZ_CP016211_1_10067800_10068834 or NZ_CP016211_1_12137483_12136617 or NZ_CP016211_1_12141069_12139999 or NZ_CP016211_1_12942304_12941300 or NZ_CP016211_1_5196099_5194987

6. alpha or beta glcosidase (acting on maltooctaose), EC 3.2.1.1
   3 H2O + Maltooctaose-e0 => 4 Maltose  (extracellular space)
   Genes: NZ_CP016211_1_2641071_2642690

7. alpha or beta glcosidase (acting on maltohexose), EC 3.2.1.1
   2 H2O + Maltohexaose-e0 => 3 Maltose  (extracellular space)
   Genes: NZ_CP016211_1_2641071_2642690

8. alpha or beta glcosidase (acting on maltoundecaose), EC 3.2.1.1
   5 H2O + Maltoundecaose-e0 => D-Glucose + 5 Maltose  (extracellular space)
   Genes: NZ_CP016211_1_2641071_2642690

9. gamma-amylase (exo, acting on n=27 starch), EC 3.2.1.3
   26 H2O + starch (n=27, 3xalpha1-6, 23xalpha1-4)-e0 => 27 D-Glucose  (extracellular space)

10. gamma-amylase (exo, acting on maltotridecaose), EC 3.2.1.3
   Maltotridecaose-e0 + 12 H2O => 13 D-Glucose  (extracellular space)

11. gamma-amylase (exo, acting on Maltoundecaose), EC 3.2.1.3
   10 H2O + Maltoundecaose-e0 => 11 D-Glucose  (extracellular space)

12. gamma-amylase (exo, acting on Maltooctaose), EC 3.2.1.3
   7 H2O + Maltooctaose-e0 => 8 D-Glucose  (extracellular space)

13. gamma-amylase (exo, acting on Maltohexaose), EC 3.2.1.3
   5 H2O + Maltohexaose-e0 => 6 D-Glucose  (extracellular space)

14. gamma-amylase (exo, acting on n=19 starch), EC 3.2.1.3
   18 H2O + starch (n=19, 3xalpha1-6, 15xalpha1-4)-e0 => 19 D-Glucose  (extracellular space)

Genes: NZ_CP016211_1_11247843_11249516, NZ_CP016211_1_10067800_10068834, NZ_CP016211_1_12942304_12941300, NZ_CP016211_1_139702_138959, NZ_CP016211_1_3291309_3293051, NZ_CP016211_1_5379507_5378080, NZ_CP016211_1_9443324_9441858, NZ_CP016211_1_12137483_12136617, NZ_CP016211_1_12141069_12139999, NZ_CP016211_1_5196099_5194987, NZ_CP016211_1_12942304_12941405, NZ_CP016211_1_5196099_5195023, NZ_CP016211_1_9787850_9788860, NZ_CP016211_1_2641071_2642690